Target: A6JZ71
Organism: Rattus norvegicus (translated from human by orthology)
Evidence: text mining, prediction, high-throughput screens or automatic expansion of pathway diagrams; not curated as such by hand
Identifier: A6JZ71

Text-mined or predicted regulation:
Fos (Protein c-Fos) induces transcription of A6JZ71 [ExTRI, PAZAR, DoRothEA confidence D; PMID 23354733]
Transcription factors without a cited paper, each regulates transcription of A6JZ71: E2f4, Egr1, Ets1, Foxa1, Foxp1, Mitf, Tfap2c, Zfp263 [PAZAR, DoRothEA confidence D]; E2f6, Ep300, Max [ENCODE-proximal]; Irf1, Irf2, Nfya, Nfyb [ReMap, DoRothEA confidence D]